Steroid biosynthesis in Hirundo rustica rustica

Class: Lipid metabolism. Proteins placed by automatic annotation (unreviewed entries).

Other members. Genes: DUI87_11557 (A0A3M0KDW6)
